A KEGG organism pathway
Organism: Providencia zhijiangensis (Prokaryotes > Bacteria > Enterobacteria > Providencia)
The steps and any description are KEGG's general ones. This genome's genes are matched to them by orthology.
Only part of this genome's gene assignments is listed here.

Interactions and regulation (reference wiring, genes placed by orthology)
* qseC activates qseB, kdpE and glrR by phosphorylation.
* qseB induces expression of flhD and flhC.
* luxS is linked to R-THMF (relation type not given).
* crp induces expression of zur.

Genes
* ribA (QS795_008690): GTP cyclohydrolase II [K01497; EC 3.5.4.25]
* livG (QS795_014760): branched-chain amino acid transport system ATP-binding protein [K01995]
* livF (QS795_014755): branched-chain amino acid transport system ATP-binding protein [K01996]
* livH (QS795_014770): branched-chain amino acid transport system permease protein [K01997]
* QS795_001620: ABC transporter ATP-binding protein [K02052]
* QS795_001625: ABC transporter permease [K02053]
* flhC (QS795_006120): flagellar transcriptional activator FlhC [K02402]
* flhD (QS795_006115): flagellar transcriptional activator FlhD [K02403]
* secA (QS795_012335): preprotein translocase subunit SecA [K03070; EC 7.4.2.8]
* secB (QS795_017125): preprotein translocase subunit SecB [K03071]
* secE (QS795_001520): preprotein translocase subunit SecE [K03073]
* secG (QS795_015830): preprotein translocase subunit SecG [K03075]
* secY (QS795_016585): preprotein translocase subunit SecY [K03076]
* ffh (QS795_004170): signal recognition particle subunit SRP54 [K03106; EC 3.6.5.4]
* ftsY (QS795_014805): fused signal recognition particle receptor [K03110]
* yajC (QS795_003080): preprotein translocase subunit YajC [K03210]
* yidC (QS795_017440): YidC/Oxa1 family membrane protein insertase [K03217]
* hfq (QS795_016080): host factor-I protein [K03666]
* luxS (QS795_004155): S-ribosylhomocysteine lyase [K07173; EC 4.4.1.21]
* qseC (QS795_015975): two-component system, OmpR family, sensor histidine kinase QseC [K07645; EC 2.7.13.3]
* qseB (QS795_015980): two-component system, OmpR family, response regulator QseB [K07666]
* kdpE (QS795_004590): two-component system, OmpR family, KDP operon response regulator KdpE [K07667]
* glrR (QS795_011540): two-component system, NtrC family, response regulator GlrR [K07715]
* zur (QS795_001810): Fur family transcriptional regulator, zinc uptake regulator [K09823]
* oppF (QS795_008855): oligopeptide transport system ATP-binding protein [K10823]
* crp (QS795_001385): CRP/FNR family transcriptional regulator, cyclic AMP receptor protein [K10914]
* ribD (QS795_003100): diaminohydroxyphosphoribosylaminopyrimidine deaminase / 5-amino-6-(5-phosphoribosylamino)uracil reductase [K11752; EC 3.5.4.26, 1.1.1.193]
* oppA (QS795_008875): oligopeptide ABC transporter substrate-binding protein OppA [K15580]
* oppB (QS795_008870): oligopeptide transport system permease protein [K15581]
* oppC (QS795_008865): oligopeptide transport system permease protein [K15582]
* gadC (QS795_016850): glutamate:GABA antiporter [K20265]

This pathway is Quorum sensing - Providencia zhijiangensis.
KEGG pathway pzj02024
Class: Cellular Processes > Cellular community - prokaryotes
